Novobiocin biosynthesis - Peteryoungia desertarenae
KEGG pathway pdes00401
Organism: Peteryoungia desertarenae (Prokaryotes > Bacteria > Alphaproteobacteria > Peteryoungia)
Genes are placed on KEGG's reference pathway by orthology. The organism may not use every step.
Only part of this genome's gene assignments is listed here.
Class: Metabolism > Biosynthesis of other secondary metabolites

Reactions:
* L-Tyrosine <=> 3-(4-Hydroxyphenyl)pyruvate. L-Tyrosine + 2-Oxoglutarate <=> 3-(4-Hydroxyphenyl)pyruvate + L-Glutamate (R00734, EC 2.6.1.1, 2.6.1.57, 2.6.1.9). Catalysed by aspartate aminotransferase: FE840_016070; histidinol-phosphate aminotransferase: FE840_002945, FE840_010445; aromatic-amino-acid transaminase: FE840_018070.
* Prephenate => 3-(4-Hydroxyphenyl)pyruvate. Prephenate + NAD+ <=> 3-(4-Hydroxyphenyl)pyruvate + CO2 + NADH + H+ (R01728, EC 1.3.1.12). Catalysed by cyclohexadieny/prephenate dehydrogenase: FE840_002940.
